LPS lipid A biosynthesis in Bordetella genomosp. 7

Class: Bacterial outer membrane biogenesis. Proteins placed by automatic annotation (unreviewed entries).

Member: UDP-N-acetylglucosamine diphosphorylase (EC 2.7.7.23); glucosamine-1-phosphate N-acetyltransferase (EC 2.3.1.157). Genes: glmU (CAL19_19460, A0A261QVS2)
  N-acetyl-alpha-D-glucosamine 1-phosphate + UTP + H(+) = UDP-N-acetyl-alpha-D-glucosamine + diphosphate [RHEA:13509]
  alpha-D-glucosamine 1-phosphate + acetyl-CoA = N-acetyl-alpha-D-glucosamine 1-phosphate + CoA + H(+) [RHEA:13725]
Member: UDP-3-O-(3-hydroxymyristoyl)glucosamine N-acyltransferase (EC 2.3.1.191). Genes: lpxD (CAL19_08800, A0A261RCU2)
  a UDP-3-O-[(3R)-3-hydroxyacyl]-alpha-D-glucosamine + a (3R)-hydroxyacyl-[ACP] = a UDP-2-N,3-O-bis[(3R)-3-hydroxyacyl]-alpha-D-glucosamine + holo-[ACP] + H(+) [RHEA:53836]
Member: lipid-A-disaccharide synthase (EC 2.4.1.182). Genes: lpxB (CAL19_08785, A0A261RC68)
  a lipid X + a UDP-2-N,3-O-bis[(3R)-3-hydroxyacyl]-alpha-D-glucosamine = a lipid A disaccharide + UDP + H(+) [RHEA:67828]
